One subsystem of Gut microbiome atlas model msp_1357, a genome-scale metabolic model of unclassified Clostridiales (metagenomic species pangenome msp_1357): 14 reactions.
The model file names no subsystems; reactions are grouped by the subsystem or pathway that their identifiers have in BiGG, VMH, KEGG or MetaCyc, so a group may be only a fragment of its pathway.

1. 5'-deoxy-5-fluorocytidine aminohydrolase, EC 3.5.4.5
   NH3 + Doxifluridine -> H2O + H+ + 5'-Deoxy-5-fluorocytidine  (cytosol)

2. 5-fluorouridine monophosphate:diphosphate, EC 2.4.2.10
   PRPP + 5-FU -> PPi + 5-Fluorouridine monophosphate  (cytosol)

3. ATP:5-fluorodeoxyuridine 5'-phosphotransferase, EC 2.7.1.21
   ATP + Floxuridine -> ADP + 5-Fluorodeoxyuridine monophosphate  (cytosol)

4. 6-mercaptopurin:oxygen oxidoreductase, EC 1.17.3.2
   2 H2O + 2 O2 + Mercaptopurine -> 2 H2O2 + 6-Thiourate  (cytosol)

5. 6-thioinosine 5'-monophosphate:diphosphate, EC 2.4.2.8
   PRPP + Mercaptopurine <-> PPi + 6-Thioinosine 5'-monophosphate  (cytosol)

6. 6-thioinosine 5'-monophosphate:NAD+ oxidoreductase, EC 1.1.1.205
   H2O + NAD + 6-Thioinosine 5'-monophosphate <-> NADH + H+ + 6-Thioxanthine 5'-monophosphate  (cytosol)

7. 6-methylthiopurine 5'-monophosphate ribonucleotide:diphosphate, EC 2.4.2.8
   PRPP + 6-Methylmercaptopurine -> PPi + 6-Methylthioinosine-5'-monophosphate  (cytosol)

8. 6-thioguanosine monophosphate:diphosphate, EC 2.4.2.8
   PRPP + Thioguanine <-> PPi + 6-Thioguanosine monophosphate  (cytosol)

9. rxn11777, EC 3.-.-.-, 3.5.1.-
   H2O + N-Acetylisoniazid <-> H+ + Isonicotinic acid + Acetylhydrazine  (cytosol)

10. rxn11779
   H2O + Isoniazid <-> Hydrazine + Isonicotinic acid  (cytosol)

11. SN38 glucuronide glucuronosohydrolase, EC 3.2.1.31
   H2O + SN-38G -> Glucuronate + SN-38  (cytosol)

12. capecitabine hydrolase, EC 3.1.1.1
   H2O + Capecitabine -> CO2 + 5'-Deoxy-5-fluorocytidine + 1-Pentanol  (cytosol)

13. rxn12028, EC 3.1.1.1
   H2O + Irinotecan -> H+ + SN-38 + 1,4'-Bipiperidine-1'-carboxylic acid  (cytosol)

14. rxn12030, EC 3.1.1.1
   H2O + NPC -> H+ + SN-38 + 4-Amino-1-piperidinecarboxylic acid  (cytosol)

Subsystem: Drug metabolism - other enzymes